A KEGG organism pathway
Organism: Rhodococcus rhodochrous (Prokaryotes > Bacteria > Actinomycetota > Rhodococcus)
The steps and any description are KEGG's general ones. This genome's genes are matched to them by orthology.

## Reactions
* Dolichyl phosphate D-mannose + [Protein]-L-serine => (Man)1 (Ser/Thr)1. Dolichyl phosphate D-mannose + [Protein]-L-serine <=> Dolichyl phosphate + G13027 (R07620, EC 2.4.1.109). Catalysed by dolichyl-phosphate-mannose-protein mannosyltransferase: 4535765_01080.

The pathway described above: Mannose type O-glycan biosynthesis - Rhodococcus rhodochrous
KEGG pathway rrt00515
Class: Metabolism > Glycan biosynthesis and metabolism
